DNA damage response > DNA repair polymerase activities > DNA polymerase theta (TEB)
Dioscorea dumetorum, MapMan bin assignment (PLAZA 5.0)

Identifier: 14.2.2
Parent bin: DNA damage response > DNA repair polymerase activities

Genes assigned to this bin (1):
- DDU512G0058
